beta-Lactam resistance - Rhodococcus pyridinivorans SB3094
KEGG pathway rpy01501
Organism: Rhodococcus pyridinivorans SB3094 (Prokaryotes > Bacteria > Actinomycetota > Rhodococcus)
Genes are placed on KEGG's reference pathway by orthology. The organism may not use every step.
Class: Human Diseases > Drug resistance: antimicrobial

Interactions and regulation (reference wiring, genes placed by orthology)
- Key: -> activation, -| inhibition, => induced expression, =| repressed expression, --- binding, -+- dissociation, ..> indirect effect, -/- lost interaction, ... state change.
- Y013_11505 [nagZ] -| Y013_04440 [blaI] (indirect effect)
- Y013_04440 [blaI] =| Y013_20620 [penP]/Y013_20630 [penP]
- Y013_20620 [penP]/Y013_20630 [penP] -| beta-Lactam antibiotics
- beta-Lactam antibiotics -| Y013_05785 [ftsI]
- beta-Lactam antibiotics -> Y013_04445 [blaR1]
- Y013_04445 [blaR1] -| Y013_04440 [blaI]

Genes
- Y013_11505: beta-glucosidase [K01207; EC 3.2.1.52]
- Y013_04445: peptidase M48 Ste24p [K02172]
- Y013_04440: transcriptional regulator [K02171]
- Y013_20620: beta-lactamase [K17836; EC 3.5.2.6]
- Y013_20630: beta-lactamase [K17836; EC 3.5.2.6]
- Y013_05785: cell division protein FtsI [K03587; EC 3.4.16.4]

Modules complete in this genome
- beta-Lactam resistance, Bla system (M00627)
